Organism: Marilutibacter alkalisoli. Proteins placed by automatic annotation (unreviewed entries).

Sub-pathway: UDP-N-acetyl-alpha-D-glucosamine from N-acetyl-alpha-D-glucosamine 1-phosphate
Step 1 of 1: UDP-N-acetylglucosamine diphosphorylase (EC 2.7.7.23); glucosamine-1-phosphate N-acetyltransferase (EC 2.3.1.157). Genes: glmU (FKV23_02055, A0A514BNS6)
  N-acetyl-alpha-D-glucosamine 1-phosphate + UTP + H(+) = UDP-N-acetyl-alpha-D-glucosamine + diphosphate [RHEA:13509]
  alpha-D-glucosamine 1-phosphate + acetyl-CoA = N-acetyl-alpha-D-glucosamine 1-phosphate + CoA + H(+) [RHEA:13725]

Pathway: UDP-N-acetyl-alpha-D-glucosamine biosynthesis (nucleotide-sugar biosynthesis) in Marilutibacter alkalisoli.
